Gut microbiome atlas model msp_1157: Starch and sucrose metabolism
Organism: unclassified RF39 Mollicutes (metagenomic species pangenome msp_1157)
10 reactions.
The model file names no subsystems; reactions are grouped by the subsystem or pathway that their identifiers have in BiGG, VMH, KEGG or MetaCyc, so a group may be only a fragment of its pathway.

reaction | equation | compartment | EC | gene rule | PMID
rxn00020: beta-D-Glucoside glucohydrolase | H2O + CELB → 2 beta-D-Glucose | cytosol | 3.2.1.21 | - | -
rxn00022: alpha-D-Glucoside glucohydrolase | H2O + Maltose → 2 D-Glucose | cytosol | 3.2.1.20 | - | -
rxn08126: Amylomaltase (maltotriose) | Maltose + Amylotriose ⇌ D-Glucose + Maltotetraose | cytosol | 2.4.1.25 | - | -
rxn08127: Amylomaltase (maltotetraose) | Maltose + Maltotetraose ⇌ D-Glucose + Maltopentaose | cytosol | 2.4.1.25 | - | -
rxn08128: Amylomaltase (maltopentaose) | Maltose + Maltopentaose ⇌ D-Glucose + Maltohexaose | cytosol | 2.4.1.25 | - | -
rxn00222: 1,4-beta-D-Glucan glucohydrolase | H2O + CELB → 2 D-Glucose | cytosol | 3.2.1.74, 3.2.1.21 | - | -
rxn01007: UDP-D-glucuronate carboxy-lyase | H+ + UDPglucuronate ⇌ CO2 + UDP-xylose | cytosol | 4.1.1.35 | - | -
rxn06096: 1,4-alpha-D-Glucan:orthophosphate alpha-D-glucosyltransferase | Phosphate + H+ + Starch ⇌ Glucose-1-phosphate + Amylose | cytosol | 2.4.1.1 | - | -
rxn00695: ATP:alpha-D-glucose-1-phosphate adenyltransferase | ATP + Glucose-1-phosphate ⇌ PPi + ADPglucose | cytosol | 2.7.7.27 | - | -
rxn06403: D-Glucoside glucohydrolase | H2O + D-Glucoside → D-Glucose + ROH | cytosol | 3.2.1.21 | - | -